MapMan bin: Nucleotide metabolism > pyrimidines > salvage pathway
Species: Phyllostachys edulis
Database: MapMan bin assignment (PLAZA 5.0)
Identifier: 6.2.2
Parent bin: Nucleotide metabolism > pyrimidines
Child terms with annotated genes: Nucleotide metabolism > pyrimidines > salvage pathway > uridine/cytidine kinase (UCK) (7); Nucleotide metabolism > pyrimidines > salvage pathway > uracil phosphoribosyltransferase (UPP) (3)

Nucleotide metabolism > pyrimidines > salvage pathway > uridine/cytidine kinase (UCK) (7):
- PH02Gene07128
- PH02Gene10000
- PH02Gene19601
- PH02Gene21079
- PH02Gene25792
- PH02Gene30764
- PH02Gene34338

Nucleotide metabolism > pyrimidines > salvage pathway > uracil phosphoribosyltransferase (UPP) (3):
PH02Gene47223, PH02Gene30747, PH02Gene50201
